Path2Models BMID000000141879: Histidine metabolism
Organism: Psychrobacter cryohalolentis (strain K5)
21 reactions and 38 genes.
The model assigns no subsystems; reactions are grouped by the KEGG pathway of their KEGG reaction, so a group may be only a fragment of its pathway. Arrows are two-way because the pipeline did not curate directions.

1. 4-imidazolone-5-propanoate amidohydrolase (MNXR55662_i), EC 3.5.2.7
   H(+) + H2O + 4-Imidazolone-5-propanoate <=> H(+) + N-formimidoyl-L-glutamate(1-)  (intracellular)
   Genes: hutI or MetaCyc_GHE9_1976_MONOMER

2. N-Formimino-L-glutamate formiminohydrolase (MNXR33152_i), EC 3.5.3.8
   H2O + N-formimidoyl-L-glutamate(1-) <=> formamide + L-glutamate  (intracellular)
   Genes: hutG or MetaCyc_GHE9_1833_MONOMER or MetaCyc_GHE9_1975_MONOMER

3. 5-Amino-2-oxopentanoate:2-oxoglutarate aminotransferase (MNXR31722_i), EC 2.6.1.9
   3-(imidazol-4-yl)-2-oxopropyl phosphate(2-) + L-glutamate <=> L-histidinol phosphate(1-) + 2-oxoglutarate  (intracellular)
   Genes: PCRYO_RS03840 or hisC or hisC or MetaCyc_GHE9_1235_MONOMER or MetaCyc_GHE9_2235_MONOMER

4. R00270 (MNXR14553_i)
   H(+) + H2O + 4-oxoglutaramate <=> H(+) + NH4(+) + 2-oxoglutarate  (intracellular)

5. L-histidine ammonia-lyase (urocanate-forming) (MNXR2963_i), EC 4.3.1.3
   NH4(+) + trans-urocanate <=> L-histidine zwitterion  (intracellular)
   Genes: hutH or MetaCyc_GHE9_1974_MONOMER

6. L-histidinal:NAD+ oxidoreductase (MNXR59227_i), EC 1.1.1.23
   H2O + L-histidinal + NAD(+) <=> 2 H(+) + NADH(2-) + L-histidine zwitterion  (intracellular)
   Genes: hisD or MetaCyc_GHE9_2236_MONOMER

7. Imidazole acetaldehyde:NAD+ oxidoreductase (MNXR3098_i), EC 1.2.1.3
   2 H(+) + NADH(2-) + imidazole-4-acetate <=> imidazole-4-acetaldehyde + H2O + NAD(+)  (intracellular)
   Genes: amaB or PCRYO_RS05235 or PCRYO_RS06240 or PCRYO_RS09275 or exaC or MetaCyc_GHE9_1246_MONOMER or MetaCyc_GHE9_1885_MONOMER

8. L-Histidinol:NAD+ oxidoreductase (MNXR58251_i), EC 1.1.1.23
   H(+) + NADH(2-) + L-histidinal <=> L-histidinol(1+) + NAD(+)  (intracellular)
   Genes: hisD or MetaCyc_GHE9_2236_MONOMER

9. L-Histidinol-phosphate phosphohydrolase (MNXR2969_i), EC 3.1.3.15
   L-histidinol(1+) + phosphate <=> L-histidinol phosphate(1-) + H2O  (intracellular)
   Genes: MetaCyc_GHE9_2505_MONOMER

10. N-Methylhistamine:oxygen oxidoreductase (deaminating) (copper-containing) (MNXR3522_i), EC 1.4.3.4
   H2O + N(tele)-methylhistaminium + dioxygen <=> NH4(+) + hydrogen peroxide + 1-methylimidazole-4-acetaldehyde  (intracellular)
   Genes: PCRYO_RS05815

11. N-Formimino-L-glutamate iminohydrolase (MNXR2274_i), EC 3.5.3.13
   H2O + N-formimidoyl-L-glutamate(1-) <=> N-formyl-L-glutamate(2-) + NH4(+)  (intracellular)
   Genes: MetaCyc_GHE9_1825_MONOMER

12. N-Formyl-L-glutamate amidohydrolase (MNXR31971_i), EC 3.5.1.68
   formate + L-glutamate <=> N-formyl-L-glutamate(2-) + H2O  (intracellular)

13. R04558 (MNXR31741_i), EC 2.4.2.-, 4.1.3.-
   H(+) + D-erythro-1-(imidazol-4-yl)glycerol 3-phosphate(2-) + 5-amino-1-(5-phospho-D-ribosyl)imidazole-4-carboxamide(2-) + L-glutamate <=> 5-[(5-phospho-1-deoxy-D-ribulos-1-ylimino)methylamino]-1-(5-phospho-D-ribosyl)imidazole-4-carboxamide + L-glutamine zwitterion  (intracellular)
   Genes: hisF or hisH or MetaCyc_GHE9_2443_MONOMER or MetaCyc_GHE9_2504_MONOMER

14. N-(5'-Phospho-D-ribosylformimino)-5-amino-1- (5''-phospho-D-ribosyl)-4-imidazolecarboxamide ketol-isomerase (MNXR4439_i), EC 5.3.1.16
   1-(5-phospho-D-ribosyl)-5-[(5-phospho-D-ribosylamino)methylideneamino]imidazole-4-carboxamide(4-) <=> 5-[(5-phospho-1-deoxy-D-ribulos-1-ylimino)methylamino]-1-(5-phospho-D-ribosyl)imidazole-4-carboxamide  (intracellular)
   Genes: hisA or MetaCyc_GHE9_2485_MONOMER

15. 5-Formiminotetrahydrofolate:L-glutamate N-formiminotransferase (MNXR32839_i), EC 2.1.2.5, 4.3.1.4
   L-glutamate + 5-formimidoyltetrahydrofolate(2-) <=> N-formimidoyl-L-glutamate(1-) + (6S)-5,6,7,8-tetrahydrofolate  (intracellular)
   Genes: hutG

16. 4,5-Dihydro-4-oxo-5-imidazolepropanoate hydro-lyase (MNXR56038_i), EC 4.2.1.49
   H(+) + 4-Imidazolone-5-propanoate <=> H(+) + H2O + trans-urocanate  (intracellular)
   Genes: hutU or MetaCyc_GHE9_1972_MONOMER

17. 1-(5-phospho-D-ribosyl)-ATP:diphosphate phospho-alpha-D-ribosyl-transferase (MNXR55088_i), EC 2.4.2.17
   ATP + 5-phosphoribosyl diphosphate <=> diphosphate(3-) + 1-(5-phospho-D-ribosyl)-ATP  (intracellular)
   Genes: PCRYO_RS03355 or hisG or MetaCyc_GHE9_668_MONOMER or MetaCyc_GHE9_2237_MONOMER

18. Phosphoribosyl-ATP pyrophosphohydrolase (MNXR4426_i), EC 3.6.1.31
   H(+) + diphosphate(3-) + 1-(5-phosphoribosyl)-5'-AMP <=> 1-(5-phospho-D-ribosyl)-ATP + H2O  (intracellular)
   Genes: hisIE or MetaCyc_GHE9_2351_MONOMER

19. D-erythro-1-(Imidazol-4-yl)glycerol 3-phosphate hydro-lyase (MNXR3090_i), EC 4.2.1.19
   3-(imidazol-4-yl)-2-oxopropyl phosphate(2-) + H2O <=> D-erythro-1-(imidazol-4-yl)glycerol 3-phosphate(2-)  (intracellular)
   Genes: hisB or MetaCyc_GHE9_2505_MONOMER

20. 1-(5-phospho-D-ribosyl)-AMP 1,6-hydrolase (MNXR4424_i), EC 3.5.4.19
   1-(5-phospho-D-ribosyl)-5-[(5-phospho-D-ribosylamino)methylideneamino]imidazole-4-carboxamide(4-) <=> 1-(5-phosphoribosyl)-5'-AMP + H2O  (intracellular)
   Genes: hisIE or MetaCyc_GHE9_2351_MONOMER

21. R04282 (MNXR59621_i)
   H(+) + H2O + 4-Imidazolone-5-propanoate <=> H(+) + formyl-isoglutamine  (intracellular)